A KEGG organism pathway
Organism: Chryseobacterium oranimense (Prokaryotes > Bacteria > Bacteroidota > Chryseobacterium)
Derived from the reference map by orthology, which does not show that the pathway is active here.

[Reaction sequence 1 (genes listed for only part of it)]
1. D-Mannose => D-Mannose 6-phosphate. Reaction R01326. No gene is listed for this step.
2. D-Mannose 6-phosphate <=> D-Mannose 1-phosphate (R01818, EC 5.4.2.8). Catalysed by phosphomannomutase: glmM (N0B40_16165).
3. D-Mannose 1-phosphate => GDP-mannose. GTP + D-Mannose 1-phosphate <=> Diphosphate + GDP-mannose (R00885, EC 2.7.7.13). Catalysed by mannose-1-phosphate guanylyltransferase: N0B40_15730.

[Further reactions]
  D-Fructose => D-Fructose 6-phosphate. ATP + D-Fructose <=> ADP + D-Fructose 6-phosphate (R00760, EC 2.7.1.4). Catalysed by fructokinase: N0B40_04245.
  D-Fructose 6-phosphate => D-Fructose 1,6-bisphosphate. ATP + D-Fructose 6-phosphate <=> ADP + D-Fructose 1,6-bisphosphate (R00756, EC 2.7.1.11). Catalysed by 6-phosphofructokinase 1: pfkA (N0B40_19315).
  D-Fructose 1,6-bisphosphate => D-Fructose 6-phosphate. D-Fructose 1,6-bisphosphate + H2O <=> D-Fructose 6-phosphate + Orthophosphate (R00762, EC 3.1.3.11). Catalysed by fructose-1,6-bisphosphatase I: fbp (N0B40_01530).
  D-Fructose 1,6-bisphosphate <=> D-Glyceraldehyde 3-phosphate. D-Fructose 1,6-bisphosphate <=> Glycerone phosphate + D-Glyceraldehyde 3-phosphate (R01068, EC 4.1.2.13). Catalysed by fructose-bisphosphate aldolase, class II: fbaA (N0B40_15655).
  D-Glyceraldehyde 3-phosphate <=> Glycerone phosphate (R01015, EC 5.3.1.1). Catalysed by triosephosphate isomerase (TIM): tpiA (N0B40_09605).
  D-Fructose 1-phosphate <=> Glycerone phosphate + D-Glyceraldehyde (R02568, EC 4.1.2.13). Catalysed by fructose-bisphosphate aldolase, class II: fbaA.
  alpha-D-Glucose <=> D-Fructose (R00878, EC 5.3.1.5). Catalysed by xylose isomerase: xylA (N0B40_04035).
  D-Allose 6-phosphate <=> D-Allulose 6-phosphate (R09030, EC 5.3.1.6). Catalysed by ribose 5-phosphate isomerase B: rpiB (N0B40_15960).
  L-Fucose => L-Fucono-1,5-lactone. L-Fucose + NAD+ <=> L-Fucono-1,5-lactone + NADH + H+ (R08926, EC 1.1.1.122). Catalysed by D-threo-aldose 1-dehydrogenase: N0B40_05940.

This pathway is Fructose and mannose metabolism - Chryseobacterium oranimense.
KEGG pathway cora00051
Class: Metabolism > Carbohydrate metabolism
